Organism: Celeribacter baekdonensis B30. Proteins placed by automatic annotation (unreviewed entries).

Other members. Genes: mdoG (B30_19662, K2IY89)

Pathway: osmoregulated periplasmic glucan (OPG) biosynthesis (glycan metabolism) in Celeribacter baekdonensis B30.
